Organism: Oryza brachyantha
Source: MapMan bin assignment (PLAZA 5.0)

Genes assigned to this bin (1):
- LOC102700945 (phosphoglucan, water dikinase, chloroplastic)

MapMan bin: Carbohydrate metabolism > starch metabolism > degradation > phosphorylation > phosphoglucan, water dikinase (PWD)
Identifier: 3.2.3.1.2
Parent bin: Carbohydrate metabolism > starch metabolism > degradation > phosphorylation
